Carotenoid biosynthesis - Cupriavidus pinatubonensis JMP134
KEGG pathway reu00906
Organism: Cupriavidus pinatubonensis JMP134 (Prokaryotes > Bacteria > Betaproteobacteria > Cupriavidus)
Genes are placed on KEGG's reference pathway by orthology. The organism may not use every step.
Class: Metabolism > Metabolism of terpenoids and polyketides

Reactions:
- Geranylgeranyl diphosphate => Prephytoene diphosphate. 2 Geranylgeranyl diphosphate <=> Diphosphate + Prephytoene diphosphate (R02065, EC 2.5.1.32). Catalysed by 15-cis-phytoene synthase: Reut_A1371.
- Prephytoene diphosphate => 15-cis-Phytoene. Prephytoene diphosphate <=> Diphosphate + 15-cis-Phytoene (R04218, EC 2.5.1.32). Catalysed by 15-cis-phytoene synthase: Reut_A1371.
- Prephytoene diphosphate => 15-cis-Phytoene. Prephytoene diphosphate <=> all-trans-Phytoene + Diphosphate (R07270, EC 2.5.1.32). Catalysed by 15-cis-phytoene synthase: Reut_A1371.
